# Ubiquinone and other terpenoid-quinone biosynthesis - Ailuropoda melanoleuca (giant panda)
KEGG pathway aml00130
Organism: Ailuropoda melanoleuca (giant panda) (Eukaryotes > Animals > Mammals > Carnivora)
The steps and any description are KEGG's general ones. This genome's genes are matched to them by orthology.
Class: Metabolism > Metabolism of cofactors and vitamins

## Ubiquinone biosynthesis, eukaryotes, 4-hydroxybenzoate + polyprenyl-PP => ubiquinone (module M00128, complete in this genome)
(1) 4-Hydroxybenzoate + all-trans-Polyprenyl diphosphate => 4-Hydroxy-3-polyprenylbenzoate. all-trans-Polyprenyl diphosphate + 4-Hydroxybenzoate <=> 4-Hydroxy-3-polyprenylbenzoate + Diphosphate (R05000, EC 2.5.1.39). Catalysed by 4-hydroxybenzoate polyprenyltransferase: COQ2 (100471159).
(2) 4-Hydroxy-3-polyprenylbenzoate => 3,4-Dihydroxy-5-polyprenylbenzoate. 4-Hydroxy-3-polyprenylbenzoate + 2 Reduced [2Fe-2S] ferredoxin + Oxygen + 2 H+ <=> 3,4-Dihydroxy-5-polyprenylbenzoate + 2 Oxidized [2Fe-2S] ferredoxin + H2O (R08770, EC 1.14.15.45). Catalysed by 4-hydroxy-3-polyprenylbenzoate 5-hydroxylase / 2-methoxy-6-polyprenylphenol 4-hydroxylase: COQ6 (100479717).
(3) 3,4-Dihydroxy-5-polyprenylbenzoate => 3-Methoxy-4-hydroxy-5-polyprenylbenzoate. 3,4-Dihydroxy-5-polyprenylbenzoate + S-Adenosyl-L-methionine <=> 3-Methoxy-4-hydroxy-5-polyprenylbenzoate + S-Adenosyl-L-homocysteine (R08771, EC 2.1.1.114). Catalysed by polyprenyldihydroxybenzoate methyltransferase / 3-demethylubiquinol 3-O-methyltransferase: COQ3 (100467925).
(4) 3-Methoxy-4-hydroxy-5-polyprenylbenzoate => 2-Polyprenyl-6-methoxyphenol. 3-Methoxy-4-hydroxy-5-polyprenylbenzoate <=> 2-Polyprenyl-6-methoxyphenol + CO2 (R08772, EC 4.1.1.130). Catalysed by 4-hydroxy-3-methoxy-5-polyprenylbenzoate decarboxylase: COQ4 (100470921).
(5) 2-Polyprenyl-6-methoxyphenol => 2-Methoxy-6-all-trans-polyprenyl-1,4-benzoquinol. 2-Polyprenyl-6-methoxyphenol + 2 Reduced [2Fe-2S] ferredoxin + Oxygen + 2 H+ <=> 2-Methoxy-6-all-trans-polyprenyl-1,4-benzoquinol + 2 Oxidized [2Fe-2S] ferredoxin + H2O (R13426, EC 1.14.15.46). Catalysed by 4-hydroxy-3-polyprenylbenzoate 5-hydroxylase / 2-methoxy-6-polyprenylphenol 4-hydroxylase: COQ6.
(6) 2-Methoxy-6-all-trans-polyprenyl-1,4-benzoquinol => 5-Methoxy-2-methyl-3-(all-trans-polyprenyl)benzene-1,4-diol. S-Adenosyl-L-methionine + 2-Methoxy-6-all-trans-polyprenyl-1,4-benzoquinol <=> S-Adenosyl-L-homocysteine + 5-Methoxy-2-methyl-3-(all-trans-polyprenyl)benzene-1,4-diol (R09737, EC 2.1.1.201). Catalysed by 2-methoxy-6-polyprenyl-1,4-benzoquinol methylase: COQ5 (100478122).
(7) 5-Methoxy-2-methyl-3-(all-trans-polyprenyl)benzene-1,4-diol <=> 2-Polyprenyl-3-methyl-6-methoxy-1,4-benzoquinone. Reaction R13456. No gene is listed for this step.
(8) 2-Polyprenyl-3-methyl-6-methoxy-1,4-benzoquinone => 2-Polyprenyl-3-methyl-5-hydroxy-6-methoxy-1,4-benzoquinone. 2-Polyprenyl-3-methyl-6-methoxy-1,4-benzoquinone + NADH + Oxygen <=> 2-Polyprenyl-3-methyl-5-hydroxy-6-methoxy-1,4-benzoquinone + NAD+ + H2O (R13408, EC 1.14.13.253). Catalysed by 3-demethoxyubiquinone 3-hydroxylase (NADH): COQ7 (100476648).
(9) 2-Polyprenyl-3-methyl-5-hydroxy-6-methoxy-1,4-benzoquinone <=> Ubiquinone. 2-Polyprenyl-3-methyl-5-hydroxy-6-methoxy-1,4-benzoquinone + S-Adenosyl-L-methionine <=> Ubiquinone + S-Adenosyl-L-homocysteine (R08781, EC 2.1.1.64). Catalysed by polyprenyldihydroxybenzoate methyltransferase / 3-demethylubiquinol 3-O-methyltransferase: COQ3.

## Further reactions
* 5-Methoxy-2-methyl-3-(all-trans-polyprenyl)benzene-1,4-diol => 3-Demethylubiquinol. 5-Methoxy-2-methyl-3-(all-trans-polyprenyl)benzene-1,4-diol + Reduced acceptor + Oxygen <=> 3-Demethylubiquinol + Acceptor + H2O (R12067, EC 1.14.99.60). Catalysed by 3-demethoxyubiquinol 3-hydroxylase: COQ7.
* Phylloquinol => Vitamin K1 epoxide. Gla protein + Vitamin K1 epoxide + H2O <=> Gla protein precursor + Phylloquinol + CO2 + Oxygen (R05144, EC 4.1.1.90). Catalysed by vitamin K-dependent gamma-carboxylase: GGCX (100477985).
* Vitamin K1 epoxide => Phylloquinone. Phylloquinone + Oxidized dithiothreitol + H2O <=> Vitamin K1 epoxide + Dithiothreitol (R03511, EC 1.17.4.4). Catalysed by vitamin-K-epoxide reductase (warfarin-sensitive): VKORC1 (100476494).
* Phylloquinone => Phylloquinol. Phylloquinone + NADH + H+ <=> Phylloquinol + NAD+ (R03816, EC 1.6.5.2). Catalysed by NAD(P)H dehydrogenase (quinone): NQO1 (100475899).
* Links 2-Polyprenyl-3-methyl-6-methoxy-1,4-benzoquinone and 2-Polyprenyl-3-methyl-5-hydroxy-6-methoxy-1,4-benzoquinone. 2-Polyprenyl-3-methyl-6-methoxy-1,4-benzoquinone + Reduced acceptor + Oxygen <=> 2-Polyprenyl-3-methyl-5-hydroxy-6-methoxy-1,4-benzoquinone + Acceptor + H2O (R08775, EC 1.14.13.-). Catalysed by 3-demethoxyubiquinol 3-hydroxylase: COQ7.
* Menaquinol => 2,3-Epoxymenaquinone. 2,3-Epoxymenaquinone + Gla protein + H2O <=> Menaquinol + Gla protein precursor + CO2 + Oxygen (R09991, EC 4.1.1.90). Catalysed by vitamin K-dependent gamma-carboxylase: GGCX.
* 2,3-Epoxymenaquinone => Menaquinone. 2,3-Epoxymenaquinone + Dithiothreitol <=> Menaquinone + Oxidized dithiothreitol + H2O (R09992, EC 1.17.4.4). Catalysed by vitamin-K-epoxide reductase (warfarin-sensitive): VKORC1.
* Menaquinone => Menaquinol. Menaquinone + H+ + NADH <=> Menaquinol + NAD+ (R02964, EC 1.6.5.2). Catalysed by NAD(P)H dehydrogenase (quinone): NQO1.
* L-Tyrosine => 3-(4-Hydroxyphenyl)pyruvate. L-Tyrosine + 2-Oxoglutarate <=> 3-(4-Hydroxyphenyl)pyruvate + L-Glutamate (R00734, EC 2.6.1.5). Catalysed by tyrosine aminotransferase: TAT (100483605).
* 3-(4-Hydroxyphenyl)pyruvate => Homogentisate. 3-(4-Hydroxyphenyl)pyruvate + Oxygen <=> Homogentisate + CO2 (R02521, EC 1.13.11.27). Catalysed by 4-hydroxyphenylpyruvate dioxygenase: HPD (100467540).
* 2-Hexaprenyl-3-methyl-5-hydroxy-6-methoxy-1,4-benzoquinone => Ubiquinone. 2-Hexaprenyl-3-methyl-5-hydroxy-6-methoxy-1,4-benzoquinone + S-Adenosyl-L-methionine <=> Ubiquinone-6 + S-Adenosyl-L-homocysteine (R02175, EC 2.1.1.64). Catalysed by polyprenyldihydroxybenzoate methyltransferase / 3-demethylubiquinol 3-O-methyltransferase: COQ3.
* S-Adenosyl-L-methionine + 3-Demethylubiquinone-9 <=> S-Adenosyl-L-homocysteine + Ubiquinone-9 (R07235, EC 2.1.1.64). Catalysed by polyprenyldihydroxybenzoate methyltransferase / 3-demethylubiquinol 3-O-methyltransferase: COQ3.
* 2-Polyprenyl-6-methoxyphenol + Oxygen <=> 2-Polyprenyl-6-methoxy-1,4-benzoquinone + H2O (R08773, EC 1.14.13.-). Catalysed by 4-hydroxy-3-polyprenylbenzoate 5-hydroxylase / 2-methoxy-6-polyprenylphenol 4-hydroxylase: COQ6.
* 2-Polyprenyl-6-methoxy-1,4-benzoquinone + S-Adenosyl-L-methionine <=> 2-Polyprenyl-3-methyl-6-methoxy-1,4-benzoquinone + S-Adenosyl-L-homocysteine (R08774). Catalysed by 2-methoxy-6-polyprenyl-1,4-benzoquinol methylase: COQ5.

## Modules complete in this genome
* Ubiquinone biosynthesis, eukaryotes, 4-hydroxybenzoate + polyprenyl-PP => ubiquinone (M00128)
